NAD(+) biosynthesis in Loktanella fryxellensis

Class: Cofactor biosynthesis. Proteins placed by automatic annotation (unreviewed entries).

Sub-pathway: nicotinate D-ribonucleotide from nicotinate
Step 1 of 1: nicotinate phosphoribosyltransferase (EC 6.3.4.21). Genes: pncB (SAMN04488003_12256, A0A1H8HWB1)
  5-phospho-alpha-D-ribose 1-diphosphate + nicotinate + ATP + H2O = nicotinate beta-D-ribonucleotide + ADP + phosphate + diphosphate [RHEA:36163]

Sub-pathway: deamido-NAD(+) from nicotinate D-ribonucleotide
Step 1 of 1: nicotinate-nucleotide adenylyltransferase (EC 2.7.7.18). Genes: nadD (SAMN04488003_103161, A0A1H8AGF6)
  nicotinate beta-D-ribonucleotide + ATP + H(+) = deamido-NAD(+) + diphosphate [RHEA:22860]

Sub-pathway: NAD(+) from deamido-NAD(+) (L-Gln route)
Step 1 of 1: NAD(+) synthase (glutamine-hydrolyzing) (EC 6.3.5.1). Genes: nadE (SAMN04488003_103149, A0A1H8AFE8)
  deamido-NAD(+) + L-glutamine + ATP + H2O = L-glutamate + AMP + diphosphate + NAD(+) + H(+) [RHEA:24384]

Sub-pathway: quinolinate from L-kynurenine
Step 2 of 3: kynureninase (EC 3.7.1.3). Genes: kynU (SAMN04488003_105111, A0A1H8BPC5)
  L-kynurenine + H2O = anthranilate + L-alanine + H(+) [RHEA:16813]
  3-hydroxy-L-kynurenine + H2O = 3-hydroxyanthranilate + L-alanine + H(+) [RHEA:25143]
